AGORA2 Enterococcus sp 7L76: genome-scale metabolic model of Enterococcus sp 7L76 (version 2.01)
AGORA2 reconstructs the metabolism of human-associated microbes: drafts from KBase/ModelSEED refined with the DEMETER pipeline (Heinken et al. 2023, PMID 36658342).

The model has 1124 reactions, 1002 metabolites and 856 genes. Metabolites by compartment: cytosol 862, extracellular space 140.

Subsystems (reactions, genes):
- Transport, extracellular: 154, 199
- Exchange/demand reaction: 150, 127
- Glycerophospholipid metabolism: 141, 24
- Fatty acid synthesis: 104, 9
- Nucleotide interconversion: 69, 36
- Cell wall biosynthesis: 57, 33
- Glycolysis/gluconeogenesis: 27, 41
- Pyrimidine synthesis: 23, 22
- Pentose phosphate pathway: 20, 21
- Pyruvate metabolism: 19, 22
- Folate metabolism: 19, 16
- Peptide metabolism: 18, 3
- Purine catabolism: 16, 14
- Valine, leucine, and isoleucine metabolism: 15, 9
- Aminosugar metabolism: 14, 17
- Pyrimidine catabolism: 14, 10
- Glycine, serine, alanine, and threonine metabolism: 13, 10
- Arginine and proline metabolism: 12, 22
- Methionine and cysteine metabolism: 12, 17
- Purine synthesis: 11, 13
- Starch and sucrose metabolism: 11, 12
- Phenylalanine metabolism: 11, 16
- Ubiquinone and other terpenoid-quinone biosynthesis: 10, 12
- Fructose and mannose metabolism: 10, 9
- Lysine metabolism: 9, 8
- Fatty acid oxidation: 9, 6
- CoA synthesis: 9, 9
- Thiamine metabolism: 9, 12
- NAD metabolism: 9, 8
- Alanine and aspartate metabolism: 8, 12
- Reactions with no subsystem: 8, 14
- Glutamate metabolism: 7, 8
- Galactose metabolism: 7, 7
- Pentose and glucuronate interconversions: 6, 6
- Drug metabolism: 6, 6
- Vitamin B2 metabolism: 6, 5
- Tyrosine metabolism: 5, 8
- Terpenoid backbone biosynthesis: 5, 5
- Citric acid cycle: 5, 11
- Squalene and cholesterol synthesis: 5, 5
- Vitamin B6 metabolism: 4, 4
- Butanoate metabolism: 4, 3
- Nucleotide salvage pathway: 4, 3
- Glutathione metabolism: 4, 5
- Cholesterol metabolism: 4, 4
- Vitamin B12 metabolism: 3, 2
- Inositol phosphate metabolism: 3, 1
- Glyoxylate and dicarboxylate metabolism: 3, 3
- Benzoate degradation: 2, 2
- Biotin metabolism: 2, 3
- Heme synthesis: 2, 2
- Nucleotide sugar metabolism: 2, 2
- Urea cycle: 2, 2
- Selenoamino acid metabolism: 2, 3
- Unassigned: 2, 5
- Propanoate metabolism: 2, 2
- ROS detoxification: 2, 3
- Aminobenzoate degradation: 1, 1
- Tryptophan metabolism: 1, 1
- Ascorbate and aldarate metabolism: 1, 1
- Heparan sulfate degradation: 1, 1
- tRNA Charging: 1, 1
- Tetrahydrobiopterin metabolism: 1, 1
- Miscellaneous: 1, 1
- Biosynthesis of siderophore group nonribosomal peptides: 1, 1
- Oxidative phosphorylation: 1, 1
- Plant polysaccharide degradation: 1, 1
- Lipoate metabolism: 1, 3
- Lipopolysaccharide biosynthesis: 1, 1
- Others: 1, 1
- Sulfur metabolism: 1, 1

Biomass reaction biomass525: 0.0078094 acyl carrier protein + 0.092476 Peptidoglycan polymer (n subunits) + 0.50006 L-alanine + 0.0078094 S-Adenosyl-L-methionine + 0.28827 L-arginine + 0.23468 L-asparagine + 0.23468 L-aspartate + 40.1701 ATP + 0.0078094 calcium(2+) + 0.0078094 Chloride + 0.0078094 Coenzyme A + 0.0078094 Co2+ + 0.12988 CTP + 0.0078094 Cu2+ + 0.08898 L-cysteine + 0.011747 dATP + 0.011747 dCTP + 0.011747 dGTP + DNA replication + 0.011747 dTTP + 0.0078094 Flavin adenine dinucleotide oxidized + 0.0078094 Fe2+ + 0.0078094 Fe3+ + 0.25601 L-glutamine + 0.25601 L-glutamate + 0.5958 Glycine + 0.001806 glycerol teichoic acid (n=45), linked, unsubstituted + 0.001806 glycerol teichoic acid (n=45), linked, D-ala substituted + 0.001806 glycerol teichoic acid (n=45), linked, glucose substituted + 0.2091 GTP + 34.7965 Water + 0.092623 L-histidine + 0.28255 L-isoleucine + 0.0078094 potassium + 0.43866 L-leucine + 0.33355 L-lysine + 0.14934 L-methionine + 0.0078094 magnesium + 0.0078094 Mn2+ + 0.0078094 Nicotinamide adenine dinucleotide + 0.0078094 Nicotinamide adenine dinucleotide phosphate + 0.18056 L-phenylalanine + 0.21543 L-proline + Protein biosynthesis + 0.0078094 Pyridoxal 5-phosphate + 0.0078094 Riboflavin + RNA transcription + 0.2097 L-serine + 0.0078094 sulfate + 0.001885 minor teichoic acid (acetylgalactosamine glucose phosphate, n=30) + 0.24665 L-threonine + 0.055157 L-tryptophan + 0.13425 L-tyrosine + 0.092476 Undecaprenyl diphosphate + 0.14027 UTP + 0.4116 L-valine + 0.0078094 Zinc => 0.092476 Peptidoglycan polymer (n-1 subunits) + 40 ADP + 0.0078094 apoprotein + Produced biomass + 40 proton + 39.9922 hydrogenphosphate + 0.6024 Diphosphate